# Viral life cycle - HIV-1 - Aggregatimonas sangjinii
KEGG pathway asag03250
Organism: Aggregatimonas sangjinii (Prokaryotes > Bacteria > Bacteroidota > Aggregatimonas)
Projected from a reference pathway through KEGG orthologs, so not all of it need apply to this organism.
Class: Genetic Information Processing > Information processing in viruses

## Genes
  FGM00_12130: peptidylprolyl isomerase [K03767; EC 5.2.1.8]
  FGM00_17245: peptidylprolyl isomerase [K03767; EC 5.2.1.8]
